# Pinene, camphor and geraniol degradation - Comamonas testosteroni TK102
KEGG pathway ctes00907
Organism: Comamonas testosteroni TK102 (Prokaryotes > Bacteria > Betaproteobacteria > Comamonas)
Projected from a reference pathway through KEGG orthologs, so not all of it need apply to this organism.
Only part of this genome's gene assignments is listed here.
Class: Metabolism > Metabolism of terpenoids and polyketides

Reactions:
Geranoyl-CoA => 3-(4-Methylpent-3-en-1-yl)pent-2-enedioyl-CoA. ATP + Geranoyl-CoA + HCO3- <=> ADP + Orthophosphate + 3-(4-Methylpent-3-en-1-yl)pent-2-enedioyl-CoA (R03494, EC 6.4.1.5). Catalysed by geranyl-CoA carboxylase alpha subunit: O987_10855; geranyl-CoA carboxylase beta subunit: O987_10840.
3-(4-Methylpent-3-en-1-yl)pent-2-enedioyl-CoA => 3-Hydroxy-3-(4-methylpent-3-en-1-yl)glutaryl-CoA. 3-Hydroxy-3-(4-methylpent-3-en-1-yl)glutaryl-CoA <=> 3-(4-Methylpent-3-en-1-yl)pent-2-enedioyl-CoA + H2O (R03493, EC 4.2.1.57). Catalysed by isohexenylglutaconyl-CoA hydratase: O987_10850.
3-Hydroxy-3-(4-methylpent-3-en-1-yl)glutaryl-CoA => 7-Methyl-3-oxo-6-octenoyl-CoA. 3-Hydroxy-3-(4-methylpent-3-en-1-yl)glutaryl-CoA <=> 7-Methyl-3-oxo-6-octenoyl-CoA + Acetate (R08090, EC 4.1.3.4). Catalysed by hydroxymethylglutaryl-CoA lyase: O987_10495.
7-Methyl-3-oxo-6-octenoyl-CoA => 5-Methylhex-4-enoyl-CoA. 7-Methyl-3-oxo-6-octenoyl-CoA + CoA <=> 5-Methylhex-4-enoyl-CoA + Acetyl-CoA (R08091, EC 2.3.1.16). Catalysed by acetyl-CoA acyltransferase: O987_07325, O987_07360, O987_22200.
(2E)-5-Methylhexa-2,4-dienoyl-CoA => 3-Hydroxy-5-methylhex-4-enoyl-CoA. (2E)-5-Methylhexa-2,4-dienoyl-CoA + H2O <=> 3-Hydroxy-5-methylhex-4-enoyl-CoA (R08093, EC 4.2.1.17). Catalysed by enoyl-CoA hydratase: O987_07620, O987_24330; 3-hydroxyacyl-CoA dehydrogenase / enoyl-CoA hydratase / 3-hydroxybutyryl-CoA epimerase: O987_07470.
3-Hydroxy-5-methylhex-4-enoyl-CoA => 5-Methyl-3-oxo-4-hexenoyl-CoA. 3-Hydroxy-5-methylhex-4-enoyl-CoA + NAD+ <=> 5-Methyl-3-oxo-4-hexenoyl-CoA + NADH + H+ (R08094, EC 1.1.1.35). Catalysed by 3-hydroxyacyl-CoA dehydrogenase / enoyl-CoA hydratase / 3-hydroxybutyryl-CoA epimerase: O987_07470.
5-Methyl-3-oxo-4-hexenoyl-CoA => 3-Methylcrotonyl-CoA. 5-Methyl-3-oxo-4-hexenoyl-CoA + CoA <=> 3-Methylcrotonyl-CoA + Acetyl-CoA (R08095, EC 2.3.1.16). Catalysed by acetyl-CoA acyltransferase: O987_07325, O987_07360, O987_22200.
cis-2-Methyl-5-isopropylhexa-2,5-dienoyl-CoA => 3-Hydroxy-2,6-dimethyl-5-methylene-heptanoyl-CoA. cis-2-Methyl-5-isopropylhexa-2,5-dienoyl-CoA + H2O <=> 3-Hydroxy-2,6-dimethyl-5-methylene-heptanoyl-CoA (R06411, EC 4.2.1.17). Catalysed by enoyl-CoA hydratase: O987_07620, O987_24330; 3-hydroxyacyl-CoA dehydrogenase / enoyl-CoA hydratase / 3-hydroxybutyryl-CoA epimerase: O987_07470.
trans-2-Methyl-5-isopropylhexa-2,5-dienoyl-CoA => 3-Hydroxy-2,6-dimethyl-5-methylene-heptanoyl-CoA. trans-2-Methyl-5-isopropylhexa-2,5-dienoyl-CoA + H2O <=> 3-Hydroxy-2,6-dimethyl-5-methylene-heptanoyl-CoA (R06412, EC 4.2.1.17). Catalysed by enoyl-CoA hydratase: O987_07620, O987_24330; 3-hydroxyacyl-CoA dehydrogenase / enoyl-CoA hydratase / 3-hydroxybutyryl-CoA epimerase: O987_07470.
Links (R)-(+)-Citronellal and Citronellate. (R)-(+)-Citronellal + NAD+ + H2O <=> Citronellate + NADH + H+ (R08087, EC 1.2.1.-). Catalysed by citronellol/citronellal dehydrogenase: O987_10835.
Citronellyl-CoA => Geranoyl-CoA. Citronellyl-CoA + Acceptor <=> Geranoyl-CoA + Reduced acceptor (R08089, EC 1.3.99.-). Catalysed by citronellyl-CoA dehydrogenase: O987_10845.
Links (S)-(-)-Citronellal and Citronellate. (S)-(-)-Citronellal + NAD+ + H2O <=> Citronellate + NADH + H+ (R08096, EC 1.2.1.-). Catalysed by citronellol/citronellal dehydrogenase: O987_10835.
Links beta-Citronellol and (R)-(+)-Citronellal. beta-Citronellol + NAD+ <=> (R)-(+)-Citronellal + NADH + H+ (R10125, EC 1.1.1.-). Catalysed by citronellol/citronellal dehydrogenase: O987_10835.
Links (-)-Citronellol and (S)-(-)-Citronellal. (-)-Citronellol + NAD+ <=> (S)-(-)-Citronellal + NADH + H+ (R10126, EC 1.1.1.-). Catalysed by citronellol/citronellal dehydrogenase: O987_10835.
